Organism: Populus trichocarpa
Source: PlantGSEA

Genes (3):
- Potri.001G256800
- Potri.006G052400
- Potri.016G055000

Set: KEGG_SMALL_SUBUNIT_RIBOSOMAL_PROTEIN_S2E
small subunit ribosomal protein S2e
